Organism: Gallus gallus

Receptors in cell-cell communication lists:
- CNTFR (Ciliary neurotrophic factor receptor subunit alpha): listed by ConnectomeDB2025; inferred from the human pair; PMID 10966616, 23355913
- IL6ST: listed by ConnectomeDB2025; inferred from the human pair; PMID 10966616, 11285233, 11294841

Ligand: CRLF1